A KEGG organism pathway
Organism: Pseudomonas cimarronensis MAC6 (Prokaryotes > Bacteria > other Gammaproteobacteria > Pseudomonadales)
Derived from the reference map by orthology, which does not show that the pathway is active here.
Only part of this genome's gene assignments is listed here.

## Reactions
  Cyclohexane-1-carboxylate => trans-4-Hydroxycyclohexanecarboxylate. Cyclohexane-1-carboxylate + 2 Reduced ferredoxin + Oxygen + 2 H+ <=> trans-4-Hydroxycyclohexanecarboxylate + 2 Oxidized ferredoxin + H2O (R13327, EC 1.14.15.40). Catalysed by ferredoxin, 2Fe-2S: fdx (ACOCLD_07735).
  3-Oxoadipyl-CoA => Succinyl-CoA + Acetyl-CoA. Succinyl-CoA + Acetyl-CoA <=> CoA + 3-Oxoadipyl-CoA (R00829, EC 2.3.1.16). Catalysed by acetyl-CoA acyltransferase: ACOCLD_13595.
  4-Hydroxybenzoyl-CoA => 4-Hydroxybenzoate. 4-Hydroxybenzoyl-CoA + H2O <=> 4-Hydroxybenzoate + CoA (R01301, EC 3.1.2.23). Catalysed by 4-hydroxybenzoyl-CoA thioesterase: ybgC (ACOCLD_14635).
  3-Hydroxypimeloyl-CoA => 3-Oxopimeloyl-CoA. 3-Hydroxypimeloyl-CoA + NAD+ <=> 3-Oxopimeloyl-CoA + NADH + H+ (R05305, EC 1.1.1.35). Catalysed by 3-hydroxyacyl-CoA dehydrogenase / enoyl-CoA hydratase / 3-hydroxybutyryl-CoA epimerase / enoyl-CoA isomerase: fadB (ACOCLD_09745).
  3-Oxopimeloyl-CoA => Glutaryl-CoA. 3-Oxopimeloyl-CoA + CoA <=> Glutaryl-CoA + Acetyl-CoA (R05586, EC 2.3.1.16). Catalysed by acetyl-CoA acyltransferase: ACOCLD_13595.
  Crotonoyl-CoA => (S)-3-Hydroxybutanoyl-CoA. (S)-3-Hydroxybutanoyl-CoA <=> Crotonoyl-CoA + H2O (R03026, EC 4.2.1.17). Catalysed by 3-hydroxyacyl-CoA dehydrogenase / enoyl-CoA hydratase / 3-hydroxybutyryl-CoA epimerase / enoyl-CoA isomerase: fadB.
  Acetoacetyl-CoA => Acetyl-CoA. 2 Acetyl-CoA <=> CoA + Acetoacetyl-CoA (R00238, EC 2.3.1.16, 2.3.1.9). Catalysed by acetyl-CoA C-acetyltransferase: ACOCLD_07065; acetyl-CoA acyltransferase: ACOCLD_13595.

This pathway is Benzoate degradation - Pseudomonas cimarronensis MAC6.
KEGG pathway pcim00362
Class: Metabolism > Xenobiotics biodegradation and metabolism
